Galactose metabolism - Cellulomonas chengniuliangii
KEGG pathway cche00052
Organism: Cellulomonas chengniuliangii (Prokaryotes > Bacteria > Actinomycetota > Cellulomonas)
Genes are placed on KEGG's reference pathway by orthology. The organism may not use every step.
Class: Metabolism > Carbohydrate metabolism

Galactose degradation, Leloir pathway, galactose => alpha-D-glucose-1P (module M00632, complete in this genome)
Step 1: D-Galactose <=> alpha-D-Galactose (R10619, EC 5.1.3.3). Catalysed by aldose 1-epimerase: NP064_11600, NP064_15520.
Step 2: alpha-D-Galactose => alpha-D-Galactose 1-phosphate. ATP + alpha-D-Galactose <=> ADP + alpha-D-Galactose 1-phosphate (R01092, EC 2.7.1.6). Catalysed by galactokinase: galK (NP064_13030).
Step 3: alpha-D-Galactose 1-phosphate + UDP-glucose <=> UDP-alpha-D-galactose + D-Glucose 1-phosphate. UDP-glucose + alpha-D-Galactose 1-phosphate <=> D-Glucose 1-phosphate + UDP-alpha-D-galactose (R00955, EC 2.7.7.12). Catalysed by UDPglucose--hexose-1-phosphate uridylyltransferase: galT (NP064_13025).
Step 4: UDP-alpha-D-galactose <=> UDP-glucose. UDP-glucose <=> UDP-alpha-D-galactose (R00291, EC 5.1.3.2). Catalysed by UDP-glucose 4-epimerase: galE (NP064_01515), galE (NP064_11865).

Further reactions
- D-Tagatose 6-phosphate <=> D-Tagatose 1,6-bisphosphate. D-Tagatose 6-phosphate + ATP <=> D-Tagatose 1,6-bisphosphate + ADP (R03236, EC 2.7.1.11). Catalysed by ATP-dependent phosphofructokinase / diphosphate-dependent phosphofructokinase: NP064_07050.
- D-Tagatose 1,6-bisphosphate <=> Glycerone phosphate + D-Glyceraldehyde 3-phosphate (R01069, EC 4.1.2.40). Catalysed by tagatose 1,6-diphosphate aldolase GatY/KbaY: NP064_12815.
- D-Galactose <=> D-Tagatose (R13545, EC 5.3.1.4). Catalysed by L-arabinose isomerase: araA (NP064_14305).
- alpha-D-Glucose <=> alpha-D-Glucose 6-phosphate. ATP + alpha-D-Glucose <=> ADP + alpha-D-Glucose 6-phosphate (R01786, EC 2.7.1.2). Catalysed by glucokinase: NP064_08875, NP064_11040.
- Galactan => D-Galactose. Galactan + H2O <=> D-Galactose + Galactan (R01105, EC 3.2.1.23). Catalysed by beta-galactosidase: NP064_04905, NP064_11365.
- alpha-D-Galactosyl-(1->3)-1D-myo-inositol <=> D-Galactose + myo-Inositol. alpha-D-Galactosyl-(1->3)-1D-myo-inositol + H2O <=> myo-Inositol + D-Galactose (R01194, EC 3.2.1.22). Catalysed by alpha-galactosidase: NP064_05085, NP064_11345.
- Raffinose => Sucrose. Raffinose + H2O <=> D-Galactose + Sucrose (R01103, EC 3.2.1.22). Catalysed by alpha-galactosidase: NP064_05085, NP064_11345.
- Sucrose => D-Glucose + D-Fructose. Sucrose + H2O <=> D-Fructose + D-Glucose (R00801, EC 3.2.1.20). Catalysed by alpha-glucosidase: NP064_06080, NP064_06105.
- Melibiose => D-Galactose + D-Glucose. Melibiose + H2O <=> D-Galactose + D-Glucose (R01101, EC 3.2.1.22). Catalysed by alpha-galactosidase: NP064_05085, NP064_11345.
- Stachyose => D-Galactose + Raffinose. Stachyose + H2O <=> Raffinose + D-Galactose (R03634, EC 3.2.1.22). Catalysed by alpha-galactosidase: NP064_05085, NP064_11345.
- D-Gal alpha 1->6D-Gal alpha 1->6D-Glucose => Melibiose + D-Galactose. D-Gal alpha 1->6D-Gal alpha 1->6D-Glucose + H2O <=> D-Galactose + Melibiose (R05549, EC 3.2.1.22). Catalysed by alpha-galactosidase: NP064_05085, NP064_11345.
- D-Glucose 1-phosphate <=> UDP-glucose. UTP + D-Glucose 1-phosphate <=> Diphosphate + UDP-glucose (R00289, EC 2.7.7.9). Catalysed by UTP--glucose-1-phosphate uridylyltransferase: galU (NP064_03785).
- D-Glucose 1-phosphate <=> alpha-D-Glucose 6-phosphate (R00959, EC 5.4.2.2). Catalysed by phosphoglucomutase: pgm (NP064_00715).
- 3-beta-D-Galactosyl-sn-glycerol <=> Glycerol + D-Galactose. 3-beta-D-Galactosyl-sn-glycerol + H2O <=> D-Galactose + Glycerol (R01104, EC 3.2.1.22). Catalysed by alpha-galactosidase: NP064_05085, NP064_11345.
- Epimelibiose <=> D-Mannose + D-Galactose. Epimelibiose + H2O <=> D-Mannose + D-Galactose (R01329, EC 3.2.1.22). Catalysed by alpha-galactosidase: NP064_05085, NP064_11345.
- Melibiitol <=> D-Sorbitol + D-Galactose. Melibiitol + H2O <=> D-Sorbitol + D-Galactose (R02926, EC 3.2.1.22). Catalysed by alpha-galactosidase: NP064_05085, NP064_11345.

Modules complete in this genome
- Galactose degradation, Leloir pathway, galactose => alpha-D-glucose-1P (M00632)
- UDP-Gal biosynthesis, Gal => UDP-Gal (M00554)
